Organism: Oryzias latipes. Proteins placed by automatic annotation (unreviewed entries).

Member: alpha-1,3-mannosyl-glycoprotein 2-beta-N-acetylglucosaminyltransferase (EC 2.4.1.101). Genes: mgat1a (H2MMR5), mgat1b (A0A3B3IC81)
  N(4)-(alpha-D-Man-(1->3)-[alpha-D-Man-(1->3)-[alpha-D-Man-(1->6)]-alpha-D-Man-(1->6)]-beta-D-Man-(1->4)-beta-D-GlcNAc-(1->4)-beta-D-GlcNAc)-L-asparaginyl-[protein] (N-glucan mannose isomer 5A1,2) + UDP-N-acetyl-alpha-D-glucosamine = N(4)-{beta-D-GlcNAc-(1->2)-alpha-D-Man-(1->3)-[alpha-D-Man-(1->3)-[alpha-D-Man-(1->6)]-alpha-D-Man-(1->6)]-beta-D-Man-(1->4)-beta-D-GlcNAc-(1->4)-beta-D-GlcNAc}-L-asparaginyl-[protein] + UDP + H(+) [RHEA:11456]
Member: D-ribitol-5-phosphate cytidylyltransferase (EC 2.7.7.40). Genes: crppa (H2MQ93)
  D-ribitol 5-phosphate + CTP + H(+) = CDP-L-ribitol + diphosphate [RHEA:12456]
  D-ribose 5-phosphate + CTP + H(+) = CDP-D-ribose + diphosphate [RHEA:53872]
  D-ribulose 5-phosphate + CTP + H(+) = CDP-D-ribulose + diphosphate [RHEA:53612]
Member: glycoprotein 6-alpha-L-fucosyltransferase (EC 2.4.1.68). Genes: fut8b (H2M846)
  N(4)-{beta-D-GlcNAc-(1->2)-alpha-D-Man-(1->3)-[beta-D-GlcNAc-(1->2)-alpha-D-Man-(1->6)]-beta-D-Man-(1->4)-beta-D-GlcNAc-(1->4)-beta-D-GlcNAc}-L-asparaginyl-[protein] + GDP-beta-L-fucose = an N(4)-{beta-D-GlcNAc-(1->2)-alpha-D-Man-(1->3)-[beta-D-GlcNAc-(1->2)-alpha-D-Man-(1->6)]-beta-D-Man-(1->4)-beta-D-GlcNAc-(1->4)-[alpha-L-Fuc-(1->6)]-beta-D-GlcNAc}-L-asparaginyl-[protein] + GDP + H(+) [RHEA:12985]
Member: UDP-N-acetylglucosamine--dolichyl-phosphate N-acetylglucosaminephosphotransferase (EC 2.7.8.15). Genes: dpagt1 (H2LTJ1)
  a di-trans,poly-cis-dolichyl phosphate + UDP-N-acetyl-alpha-D-glucosamine = an N-acetyl-alpha-D-glucosaminyl-diphospho-di-trans,poly-cis-dolichol + UMP [RHEA:13289]
Member: dolichyldiphosphatase (EC 3.6.1.43). Genes: dolpp1 (H2LGP9)
  a di-trans,poly-cis-dolichyl diphosphate + H2O = a di-trans,poly-cis-dolichyl phosphate + phosphate + H(+) [RHEA:14385]
Member: xylosylprotein 4-beta-galactosyltransferase (EC 2.4.1.133). Genes: b4galt7 (H2M7N7), b4Gal-T7 (Q2HPN6)
  3-O-(beta-D-xylosyl)-L-seryl-[protein] + UDP-alpha-D-galactose = 3-O-(beta-D-galactosyl-(1->4)-beta-D-xylosyl)-L-seryl-[protein] + UDP + H(+) [RHEA:15297]
Member: N-acetylgalactosaminide beta-1,3-galactosyltransferase (EC 2.4.1.122). Genes: c1galt1lb (H2L872), c1galt1la (H2LTI0), c1galt1a (H2M337)
  an N-acetyl-alpha-D-galactosaminyl derivative + UDP-alpha-D-galactose = a beta-D-galactosyl-(1->3)-N-acetyl-alpha-D-galactosaminyl derivative + UDP + H(+) [RHEA:15621]
Member: alpha-1,6-mannosyl-glycoprotein 6-beta-N-acetylglucosaminyltransferase (EC 2.4.1.155). Genes: mgat5 (H2LHK0), LOC101162079 (H2LSD8), LOC101163172 (H2MAM9), mgat5b (A0A3B3HLX4)
  N(4)-{beta-D-GlcNAc-(1->2)-[beta-D-GlcNAc-(1->4)]-alpha-D-Man-(1->3)-[beta-D-GlcNAc-(1->2)-alpha-D-Man-(1->6)]-beta-D-Man-(1->4)-beta-D-GlcNAc-(1->4)-beta-D-GlcNAc}-L-asparaginyl-[protein] + UDP-N-acetyl-alpha-D-glucosamine = N(4)-{beta-D-GlcNAc-(1->2)-[beta-D-GlcNAc-(1->4)]-alpha-D-Man-(1->3)-[beta-D-GlcNAc-(1->2)-[beta-D-GlcNAc-(1->6)]-alpha-D-Man-(1->6)]-beta-D-Man-(1->4)-beta-D-GlcNAc-(1->4)-beta-D-GlcNAc}-L-asparaginyl-[protein] + UDP + H(+) [RHEA:16921]
Member: dolichyl-phosphate-mannose--protein mannosyltransferase (EC 2.4.1.109). Genes: pomt2 (A0A3B3HZ06)
  a di-trans,poly-cis-dolichyl beta-D-mannosyl phosphate + L-seryl-[protein] = 3-O-(alpha-D-mannosyl)-L-seryl-[protein] + a di-trans,poly-cis-dolichyl phosphate + H(+) [RHEA:17377]
  a di-trans,poly-cis-dolichyl beta-D-mannosyl phosphate + L-threonyl-[protein] = 3-O-(alpha-D-mannosyl)-L-threonyl-[protein] + a di-trans,poly-cis-dolichyl phosphate + H(+) [RHEA:53396]
Member: N-acetyllactosamine synthase (EC 2.4.1.90). Genes: B4Gal-T2 (C0SPL2), b4galt4 (H2LQN7), si:dkey-199f5.8 (H2MQL7), b4galt1l (A0A3B3HLX0)
  N-acetyl-D-glucosamine + UDP-alpha-D-galactose = beta-D-galactosyl-(1->4)-N-acetyl-D-glucosamine + UDP + H(+) [RHEA:17745]
Member: N-acetyllactosamine synthase (EC 2.4.1.90); neolactotriaosylceramide beta-1,4-galactosyltransferase (EC 2.4.1.275); beta-N-acetylglucosaminylglycopeptide beta-1,4-galactosyltransferase (EC 2.4.1.38). Genes: b4galt3 (H2LXU9)
  N-acetyl-D-glucosamine + UDP-alpha-D-galactose = beta-D-galactosyl-(1->4)-N-acetyl-D-glucosamine + UDP + H(+) [RHEA:17745]
  a beta-D-GlcNAc-(1->3)-beta-D-Gal-(1->4)-beta-D-Glc-(1<->1)-Cer(d18:1(4E)) + UDP-alpha-D-galactose = a neolactoside nLc4Cer(d18:1(4E)) + UDP + H(+) [RHEA:31499]
  an N-acetyl-beta-D-glucosaminyl derivative + UDP-alpha-D-galactose = a beta-D-galactosyl-(1->4)-N-acetyl-beta-D-glucosaminyl derivative + UDP + H(+) [RHEA:22932]
  a beta-D-glucosylceramide + UDP-alpha-D-galactose = a beta-D-galactosyl-(1->4)-beta-D-glucosyl-(1<->1)-ceramide + UDP + H(+) [RHEA:62552]
  a neolactoside IV(3)-beta-GlcNAc-nLc4Cer + UDP-alpha-D-galactose = a neolactoside nLc6Cer + UDP + H(+) [RHEA:62548]
Member: N-acetylglucosaminyl-proteoglycan 4-beta-glucuronosyltransferase (EC 2.4.1.225); glucuronosyl-N-acetylglucosaminyl-proteoglycan 4-alpha-N-acetylglucosaminyltransferase (EC 2.4.1.224). Genes: ext1b (H2L8H0), LOC101164181 (H2LLT6), ext1c (H2M2S6)
  3-O-{alpha-D-GlcNAc-[(1->4)-beta-D-GlcA-(1->4)-alpha-D-GlcNAc](n)-(1->4)-beta-D-GlcA-(1->3)-beta-D-Gal-(1->3)-beta-D-Gal-(1->4)-beta-D-Xyl}-L-seryl-[protein] + UDP-alpha-D-glucuronate = 3-O-{[(1->4)-beta-D-GlcA-(1->4)-alpha-D-GlcNAc](n+1)-(1->4)-beta-D-GlcA-(1->3)-beta-D-Gal-(1->3)-beta-D-Gal-(1->4)-beta-D-Xyl}-L-seryl-[protein] + UDP + H(+) [RHEA:20908]
  3-O-{[(1->4)-beta-D-GlcA-(1->4)-alpha-D-GlcNAc](n)-(1->4)-beta-D-GlcA-(1->3)-beta-D-Gal-(1->3)-beta-D-Gal-(1->4)-beta-D-Xyl}-L-seryl-[protein] + UDP-N-acetyl-alpha-D-glucosamine = 3-O-{alpha-D-GlcNAc-[(1->4)-beta-D-GlcA-(1->4)-alpha-D-GlcNAc](n)-(1->4)-beta-D-GlcA-(1->3)-beta-D-Gal-(1->3)-beta-D-Gal-(1->4)-beta-D-Xyl}-L-seryl-[protein] + UDP + H(+) [RHEA:16213]
Member: dolichyl-phosphate beta-D-mannosyltransferase (EC 2.4.1.83). Genes: dpm1 (H2L910)
  a di-trans,poly-cis-dolichyl phosphate + GDP-alpha-D-mannose = a di-trans,poly-cis-dolichyl beta-D-mannosyl phosphate + GDP [RHEA:21184]
Member: dolichyl-diphosphooligosaccharide--protein glycotransferase (EC 2.4.99.18). Genes: LOC101170442 (H2LAE1), LOC101173575 (H2LHB0), stt3a (H2MWD6)
  a di-trans,poly-cis-dolichyl diphosphooligosaccharide + L-asparaginyl-[protein] = N(4)-(oligosaccharide-(1->4)-N-acetyl-beta-D-glucosaminyl-(1->4)-N-acetyl-beta-D-glucosaminyl)-L-asparaginyl-[protein] + a di-trans,poly-cis-dolichyl diphosphate + H(+) [RHEA:22980]
Member: galactosylgalactosylxylosylprotein 3-beta-glucuronosyltransferase (EC 2.4.1.135). Genes: GlcAT-S (C6KTH3), L-GlcAT-P (C6KTH4), GlcAT-P (C6KTH5), b3gat3 (H2LLX6), b3gat1a (H2MHW0), ENSORLG00000025281.1 (H2MYZ7), B3GAT1 (H2N1Z2), b3gat2 (Q599J9), b3gat1 (Q5CB01)
  3-O-(beta-D-galactosyl-(1->3)-beta-D-galactosyl-(1->4)-beta-D-xylosyl)-L-seryl-[protein] + UDP-alpha-D-glucuronate = 3-O-(beta-D-GlcA-(1->3)-beta-D-Gal-(1->3)-beta-D-Gal-(1->4)-beta-D-Xyl)-L-seryl-[protein] + UDP + H(+) [RHEA:24168]
Member: GDP-Man:Man2GlcNAc2-PP-dolichol alpha-1,6-mannosyltransferase (EC 2.4.1.257); GDP-Man:Man1GlcNAc2-PP-dolichol alpha-1,3-mannosyltransferase (EC 2.4.1.132). Genes: alg2 (H2LXS9)
  an alpha-D-Man-(1->3)-beta-D-Man-(1->4)-beta-D-GlcNAc-(1->4)-alpha-D-GlcNAc-diphospho-di-trans,poly-cis-dolichol + GDP-alpha-D-mannose = an alpha-D-Man-(1->3)-[alpha-D-Man-(1->6)]-beta-D-Man-(1->4)-beta-D-GlcNAc-(1->4)-alpha-D-GlcNAc-diphospho-di-trans,poly-cis-dolichol + GDP + H(+) [RHEA:29519]
  a beta-D-Man-(1->4)-beta-D-GlcNAc-(1->4)-alpha-D-GlcNAc-diphospho-di-trans,poly-cis-dolichol + GDP-alpha-D-mannose = an alpha-D-Man-(1->3)-beta-D-Man-(1->4)-beta-D-GlcNAc-(1->4)-alpha-D-GlcNAc-diphospho-di-trans,poly-cis-dolichol + GDP + H(+) [RHEA:29515]
  a beta-D-Man-(1->4)-beta-D-GlcNAc-(1->4)-alpha-D-GlcNAc-diphospho-di-trans,poly-cis-dolichol + GDP-alpha-D-mannose = an alpha-D-Man-(1->6)-beta-D-Man-(1->4)-beta-D-GlcNAc-(1->4)-alpha-D-GlcNAc-diphospho-di-trans,poly-cis-dolichol + GDP + H(+) [RHEA:79023]
  an alpha-D-Man-(1->6)-beta-D-Man-(1->4)-beta-D-GlcNAc-(1->4)-alpha-D-GlcNAc-diphospho-di-trans,poly-cis-dolichol + GDP-alpha-D-mannose = an alpha-D-Man-(1->3)-[alpha-D-Man-(1->6)]-beta-D-Man-(1->4)-beta-D-GlcNAc-(1->4)-alpha-D-GlcNAc-diphospho-di-trans,poly-cis-dolichol + GDP + H(+) [RHEA:79027]
Member: GDP-Man:Man3GlcNAc2-PP-dolichol alpha-1,2-mannosyltransferase (EC 2.4.1.131). Genes: LOC101175546 (H2LKP0), LOC101159230 (H2LW39)
  an alpha-D-Man-(1->3)-[alpha-D-Man-(1->6)]-beta-D-Man-(1->4)-beta-D-GlcNAc-(1->4)-alpha-D-GlcNAc-diphospho-di-trans,poly-cis-dolichol + 2 GDP-alpha-D-mannose = an alpha-D-Man-(1->2)-alpha-D-Man-(1->2)-alpha-D-Man-(1->3)-[alpha-D-Man-(1->6)]-beta-D-Man-(1->4)-beta-D-GlcNAc-(1->4)-alpha-D-GlcNAc-diphospho-di-trans,poly-cis-dolichol + 2 GDP + 2 H(+) [RHEA:29523]
Member: dolichyl-P-Man:Man5GlcNAc2-PP-dolichol alpha-1,3-mannosyltransferase (EC 2.4.1.258). Genes: alg3 (H2MM04)
  an alpha-D-Man-(1->2)-alpha-D-Man-(1->2)-alpha-D-Man-(1->3)-[alpha-D-Man-(1->6)]-beta-D-Man-(1->4)-beta-D-GlcNAc-(1->4)-alpha-D-GlcNAc-diphospho-di-trans,poly-cis-dolichol + a di-trans,poly-cis-dolichyl beta-D-mannosyl phosphate = an alpha-D-Man-(1->2)-alpha-D-Man-(1->2)-alpha-D-Man-(1->3)-[alpha-D-Man-(1->3)-alpha-D-Man-(1->6)]-beta-D-Man-(1->4)-beta-D-GlcNAc-(1->4)-alpha-D-GlcNAc-diphospho-di-trans,poly-cis-dolichol + a di-trans,poly-cis-dolichyl phosphate + H(+) [RHEA:29527]
Member: dolichyl-P-Man:Man7GlcNAc2-PP-dolichol alpha-1,6-mannosyltransferase (EC 2.4.1.260). Genes: alg12 (H2M7T0)
  an alpha-D-Man-(1->2)-alpha-D-Man-(1->2)-alpha-D-Man-(1->3)-[alpha-D-Man-(1->2)-alpha-D-Man-(1->3)-alpha-D-Man-(1->6)]-beta-D-Man-(1->4)-beta-D-GlcNAc-(1->4)-alpha-D-GlcNAc-diphospho-di-trans,poly-cis-dolichol + a di-trans,poly-cis-dolichyl beta-D-mannosyl phosphate = an alpha-D-Man-(1->2)-alpha-D-Man-(1->2)-alpha-D-Man-(1->3)-[alpha-D-Man-(1->2)-alpha-D-Man-(1->3)-[alpha-D-Man-(1->6)]-alpha-D-Man-(1->6)]-beta-D-Man-(1->4)-beta-D-GlcNAc-(1->4)-alpha-D-GlcNAc-diphospho-di-trans,poly-cis-dolichol + a di-trans,poly-cis-dolichyl phosphate + H(+) [RHEA:29535]
Member: dolichyl-P-Glc:Man9GlcNAc2-PP-dolichol alpha-1,3-glucosyltransferase (EC 2.4.1.267). Genes: alg6 (H2M3G5)
  an alpha-D-Man-(1->2)-alpha-D-Man-(1->2)-alpha-D-Man-(1->3)-[alpha-D-Man-(1->2)-alpha-D-Man-(1->3)-[alpha-D-Man-(1->2)-alpha-D-Man-(1->6)]-alpha-D-Man-(1->6)]-beta-D-Man-(1->4)-beta-D-GlcNAc-(1->4)-alpha-D-GlcNAc-diphospho-di-trans,poly-cis-dolichol + a di-trans,poly-cis-dolichyl beta-D-glucosyl phosphate = an alpha-D-Glc-(1->3)-alpha-D-Man-(1->2)-alpha-D-Man-(1->2)-alpha-D-Man-(1->3)-[alpha-D-Man-(1->2)-alpha-D-Man-(1->3)-[alpha-D-Man-(1->2)-alpha-D-Man-(1->6)]-alpha-D-Man-(1->6)]-beta-D-Man-(1->4)-beta-D-GlcNAc-(1->4)-alpha-D-GlcNAc-diphospho-di-trans,poly-cis-dolichol + a di-trans,poly-cis-dolichyl phosphate + H(+) [RHEA:30635]
Member: glucosylceramide beta-1,4-galactosyltransferase (EC 2.4.1.274). Genes: b4galt6 (H2LCW2), b4galt5 (H2M0P5)
  a beta-D-glucosyl-(1<->1')-N-acylsphing-4-enine + UDP-alpha-D-galactose = a beta-D-Gal-(1->4)-beta-D-Glc-(1<->1)-Cer(d18:1(4E)) + UDP + H(+) [RHEA:31495]
Member: protein O-mannose beta-1,4-N-acetylglucosaminyltransferase (EC 2.4.1.312). Genes: ENSORLG00000022061.1 (A0A3B3HXA7)
  3-O-(alpha-D-mannosyl)-L-threonyl-[protein] + UDP-N-acetyl-alpha-D-glucosamine = 3-O-(N-acetyl-beta-D-glucosaminyl-(1->4)-alpha-D-mannosyl)-L-threonyl-[protein] + UDP + H(+) [RHEA:37663]
Member. Genes: b4gat1 (H2LV64)
  3-O-[beta-D-Xyl-(1->4)-Rib-ol-P-Rib-ol-P-3-beta-D-GalNAc-(1->3)-beta-D-GlcNAc-(1->4)-(O-6-P-alpha-D-Man)]-Thr-[protein] + UDP-alpha-D-glucuronate = 3-O-[beta-D-GlcA-(1->3)-beta-D-Xyl-(1->4)-Rib-ol-P-Rib-ol-P-3-beta-D-GalNAc-(1->3)-beta-D-GlcNAc-(1->4)-(O-6-P-alpha-D-Man)]-Thr-[protein] + UDP + H(+) [RHEA:46860]
Member: polypeptide N-acetylgalactosaminyltransferase (EC 2.4.1.41). Genes: galnt6 (H2LRT4), galnt16 (H2LY18), galnt2 (H2M5L3), LOC101160340 (H2ML85), LOC101171188 (H2ML89), galnt3 (H2MRA2), galnt14 (A0A3B3HJI0), galnt11 (A0A3B3I7I5)
  L-threonyl-[protein] + UDP-N-acetyl-alpha-D-galactosamine = a 3-O-[N-acetyl-alpha-D-galactosaminyl]-L-threonyl-[protein] + UDP + H(+) [RHEA:52424]
  L-seryl-[protein] + UDP-N-acetyl-alpha-D-galactosamine = a 3-O-[N-acetyl-alpha-D-galactosaminyl]-L-seryl-[protein] + UDP + H(+) [RHEA:23956]
Member: ditrans,polycis-polyprenyl diphosphate synthase [(2E,6E)-farnesyl diphosphate specific] (EC 2.5.1.87). Genes: nus1 (H2MKV9)
  n isopentenyl diphosphate + (2E,6E)-farnesyl diphosphate = a di-trans,poly-cis-polyprenyl diphosphate + n diphosphate [RHEA:53008]
Member: dolichyl-phosphate-mannose--protein mannosyltransferase (EC 2.4.1.109). Genes: pomt1 (H2MPS5), pomt2 (A0A3B3I0B9)
  a di-trans,poly-cis-dolichyl beta-D-mannosyl phosphate + L-threonyl-[protein] = 3-O-(alpha-D-mannosyl)-L-threonyl-[protein] + a di-trans,poly-cis-dolichyl phosphate + H(+) [RHEA:53396]
  a di-trans,poly-cis-dolichyl beta-D-mannosyl phosphate + L-seryl-[protein] = 3-O-(alpha-D-mannosyl)-L-seryl-[protein] + a di-trans,poly-cis-dolichyl phosphate + H(+) [RHEA:17377]
Member: D-ribitol-5-phosphate cytidylyltransferase (EC 2.7.7.40). Genes: crppa (A0A3B3IB79)
  D-ribulose 5-phosphate + CTP + H(+) = CDP-D-ribulose + diphosphate [RHEA:53612]
  D-ribose 5-phosphate + CTP + H(+) = CDP-D-ribose + diphosphate [RHEA:53872]
  D-ribitol 5-phosphate + CTP + H(+) = CDP-L-ribitol + diphosphate [RHEA:12456]
Member. Genes: pomgnt1 (H2MDL6)
  3-O-(alpha-D-mannosyl)-L-threonyl-[protein] + UDP-N-acetyl-alpha-D-glucosamine = 3-O-(N-acetyl-beta-D-glucosaminyl-(1->2)-alpha-D-mannosyl)-L-threonyl-[protein] + UDP + H(+) [RHEA:54128]
Member: 4-galactosyl-N-acetylglucosaminide 3-alpha-L-fucosyltransferase (EC 2.4.1.152). Genes: fut9b (H2MDY0)
  an N-acetyl-alpha-neuraminyl-(2->3)-beta-D-galactosyl-(1->4)-N-acetyl-beta-D-glucosaminyl derivative + GDP-beta-L-fucose = an alpha-Neu5Ac-(2->3)-beta-D-Gal-(1->4)-[alpha-L-Fuc-(1->3)]-beta-D-GlcNAc derivative + GDP + H(+) [RHEA:56076]
  a beta-D-galactosyl-(1->4)-N-acetyl-beta-D-glucosaminyl derivative + GDP-beta-L-fucose = a beta-D-galactosyl-(1->4)-[alpha-L-fucosyl-(1->3)]-N-acetyl-beta-D-glucosaminyl derivative + GDP + H(+) [RHEA:14257]
  a neolactoside nLc4Cer + GDP-beta-L-fucose = a neolactoside III(3)-alpha-Fuc-nLc4Cer + GDP + H(+) [RHEA:48376]
  an alpha-Neu5Ac-(2->3)-beta-D-Gal-(1->4)-beta-D-GlcNAc-(1->3)-beta-D-Gal-(1->4)-beta-D-GlcNAc derivative + GDP-beta-L-fucose = an alpha-Neu5Ac-(2->3)-beta-D-Gal-(1->4)-beta-D-GlcNAc-(1->3)-beta-D-Gal-(1->4)-[alpha-L-Fuc-(1->3)]-beta-D-GlcNAc derivative + GDP + H(+) [RHEA:68044]
  beta-D-Gal-(1->4)-beta-D-GlcNAc-(1->3)-beta-D-Gal-(1->4)-D-Glc + GDP-beta-L-fucose = beta-D-Gal-(1->4)-[alpha-L-Fuc-(1->3)]-beta-D-GlcNAc-(1->3)-beta-D-Gal-(1->4)-D-Glc + GDP + H(+) [RHEA:77187]
  alpha-D-galactosyl-(1->3)-beta-D-galactosyl-(1->4)-N-acetyl-beta-D-glucosaminyl-(1->3)-beta-D-galactosyl-(1->4)-beta-D-glucosyl-(1<->1')-ceramide + GDP-beta-L-fucose = a neolactoside IV(3)-alpha-Gal,III(3)-alpha-Fuc-nLc4Cer + GDP + H(+) [RHEA:48380]
  an alpha-L-Fuc-(1->2)-beta-D-Gal-(1->4)-beta-D-GlcNAc derivative + GDP-beta-L-fucose = an alpha-L-Fuc-(1->2)-beta-D-Gal-(1->4)-[alpha-L-Fuc-(1->3)]-beta-D-GlcNAc derivative + GDP + H(+) [RHEA:77191]
  alpha-N-glycoloylneuraminosyl-(2->3)-beta-D-galactosyl-(1->4)-N-acetyl-beta-D-glucosaminyl-(1->3)-beta-D-galactosyl-(1->4)-N-acetyl-beta-D-glucosaminyl-(1->3)-beta-D-galactosyl-(1->4)-beta-D-glucosyl-(1<->1')-ceramide + GDP-beta-L-fucose = alpha-N-glycoloylneuraminosyl-(2->3)-beta-D-galactosyl-(1->4)-N-acetyl-beta-D-glucosaminyl-(1->3)-beta-D-galactosyl-(1->4)-[alpha-L-fucosyl-(1->3)]-N-acetyl-beta-D-glucosaminyl-(1->3)-beta-D-galactosyl-(1->4)-beta-D-glucosyl-(1<->1')-ceramide + GDP + H(+) [RHEA:48388]
Member: 4-galactosyl-N-acetylglucosaminide 3-alpha-L-fucosyltransferase (EC 2.4.1.152). Genes: fut9B (Q5F2N8)
  an N-acetyl-alpha-neuraminyl-(2->3)-beta-D-galactosyl-(1->4)-N-acetyl-beta-D-glucosaminyl derivative + GDP-beta-L-fucose = an alpha-Neu5Ac-(2->3)-beta-D-Gal-(1->4)-[alpha-L-Fuc-(1->3)]-beta-D-GlcNAc derivative + GDP + H(+) [RHEA:56076]
  a beta-D-galactosyl-(1->4)-N-acetyl-beta-D-glucosaminyl derivative + GDP-beta-L-fucose = a beta-D-galactosyl-(1->4)-[alpha-L-fucosyl-(1->3)]-N-acetyl-beta-D-glucosaminyl derivative + GDP + H(+) [RHEA:14257]
  an alpha-Neu5Ac-(2->3)-beta-D-Gal-(1->4)-beta-D-GlcNAc-(1->3)-beta-D-Gal-(1->4)-beta-D-GlcNAc derivative + GDP-beta-L-fucose = an alpha-Neu5Ac-(2->3)-beta-D-Gal-(1->4)-beta-D-GlcNAc-(1->3)-beta-D-Gal-(1->4)-[alpha-L-Fuc-(1->3)]-beta-D-GlcNAc derivative + GDP + H(+) [RHEA:68044]
  a neolactoside nLc4Cer + GDP-beta-L-fucose = a neolactoside III(3)-alpha-Fuc-nLc4Cer + GDP + H(+) [RHEA:48376]
  alpha-D-galactosyl-(1->3)-beta-D-galactosyl-(1->4)-N-acetyl-beta-D-glucosaminyl-(1->3)-beta-D-galactosyl-(1->4)-beta-D-glucosyl-(1<->1')-ceramide + GDP-beta-L-fucose = a neolactoside IV(3)-alpha-Gal,III(3)-alpha-Fuc-nLc4Cer + GDP + H(+) [RHEA:48380]
  alpha-N-glycoloylneuraminosyl-(2->3)-beta-D-galactosyl-(1->4)-N-acetyl-beta-D-glucosaminyl-(1->3)-beta-D-galactosyl-(1->4)-N-acetyl-beta-D-glucosaminyl-(1->3)-beta-D-galactosyl-(1->4)-beta-D-glucosyl-(1<->1')-ceramide + GDP-beta-L-fucose = alpha-N-glycoloylneuraminosyl-(2->3)-beta-D-galactosyl-(1->4)-N-acetyl-beta-D-glucosaminyl-(1->3)-beta-D-galactosyl-(1->4)-[alpha-L-fucosyl-(1->3)]-N-acetyl-beta-D-glucosaminyl-(1->3)-beta-D-galactosyl-(1->4)-beta-D-glucosyl-(1<->1')-ceramide + GDP + H(+) [RHEA:48388]
  an alpha-L-Fuc-(1->2)-beta-D-Gal-(1->4)-beta-D-GlcNAc derivative + GDP-beta-L-fucose = an alpha-L-Fuc-(1->2)-beta-D-Gal-(1->4)-[alpha-L-Fuc-(1->3)]-beta-D-GlcNAc derivative + GDP + H(+) [RHEA:77191]
  beta-D-Gal-(1->4)-beta-D-GlcNAc-(1->3)-beta-D-Gal-(1->4)-D-Glc + GDP-beta-L-fucose = beta-D-Gal-(1->4)-[alpha-L-Fuc-(1->3)]-beta-D-GlcNAc-(1->3)-beta-D-Gal-(1->4)-D-Glc + GDP + H(+) [RHEA:77187]
Member: 4-galactosyl-N-acetylglucosaminide 3-alpha-L-fucosyltransferase (EC 2.4.1.152). Genes: fut9C (Q5F2N7), fut9A (Q5F2N9)
  an N-acetyl-alpha-neuraminyl-(2->3)-beta-D-galactosyl-(1->4)-N-acetyl-beta-D-glucosaminyl derivative + GDP-beta-L-fucose = an alpha-Neu5Ac-(2->3)-beta-D-Gal-(1->4)-[alpha-L-Fuc-(1->3)]-beta-D-GlcNAc derivative + GDP + H(+) [RHEA:56076]
  a beta-D-galactosyl-(1->4)-N-acetyl-beta-D-glucosaminyl derivative + GDP-beta-L-fucose = a beta-D-galactosyl-(1->4)-[alpha-L-fucosyl-(1->3)]-N-acetyl-beta-D-glucosaminyl derivative + GDP + H(+) [RHEA:14257]
  an alpha-Neu5Ac-(2->3)-beta-D-Gal-(1->4)-beta-D-GlcNAc-(1->3)-beta-D-Gal-(1->4)-beta-D-GlcNAc derivative + GDP-beta-L-fucose = an alpha-Neu5Ac-(2->3)-beta-D-Gal-(1->4)-beta-D-GlcNAc-(1->3)-beta-D-Gal-(1->4)-[alpha-L-Fuc-(1->3)]-beta-D-GlcNAc derivative + GDP + H(+) [RHEA:68044]
  a neolactoside nLc4Cer + GDP-beta-L-fucose = a neolactoside III(3)-alpha-Fuc-nLc4Cer + GDP + H(+) [RHEA:48376]
  an alpha-L-Fuc-(1->2)-beta-D-Gal-(1->4)-beta-D-GlcNAc derivative + GDP-beta-L-fucose = an alpha-L-Fuc-(1->2)-beta-D-Gal-(1->4)-[alpha-L-Fuc-(1->3)]-beta-D-GlcNAc derivative + GDP + H(+) [RHEA:77191]
  beta-D-Gal-(1->4)-beta-D-GlcNAc-(1->3)-beta-D-Gal-(1->4)-D-Glc + GDP-beta-L-fucose = beta-D-Gal-(1->4)-[alpha-L-Fuc-(1->3)]-beta-D-GlcNAc-(1->3)-beta-D-Gal-(1->4)-D-Glc + GDP + H(+) [RHEA:77187]
  alpha-N-glycoloylneuraminosyl-(2->3)-beta-D-galactosyl-(1->4)-N-acetyl-beta-D-glucosaminyl-(1->3)-beta-D-galactosyl-(1->4)-N-acetyl-beta-D-glucosaminyl-(1->3)-beta-D-galactosyl-(1->4)-beta-D-glucosyl-(1<->1')-ceramide + GDP-beta-L-fucose = alpha-N-glycoloylneuraminosyl-(2->3)-beta-D-galactosyl-(1->4)-N-acetyl-beta-D-glucosaminyl-(1->3)-beta-D-galactosyl-(1->4)-[alpha-L-fucosyl-(1->3)]-N-acetyl-beta-D-glucosaminyl-(1->3)-beta-D-galactosyl-(1->4)-beta-D-glucosyl-(1<->1')-ceramide + GDP + H(+) [RHEA:48388]
  alpha-D-galactosyl-(1->3)-beta-D-galactosyl-(1->4)-N-acetyl-beta-D-glucosaminyl-(1->3)-beta-D-galactosyl-(1->4)-beta-D-glucosyl-(1<->1')-ceramide + GDP-beta-L-fucose = a neolactoside IV(3)-alpha-Gal,III(3)-alpha-Fuc-nLc4Cer + GDP + H(+) [RHEA:48380]
Member: 4-galactosyl-N-acetylglucosaminide 3-alpha-L-fucosyltransferase (EC 2.4.1.152). Genes: fut4 (Q5F2P2)
  an N-acetyl-alpha-neuraminyl-(2->3)-beta-D-galactosyl-(1->4)-N-acetyl-beta-D-glucosaminyl derivative + GDP-beta-L-fucose = an alpha-Neu5Ac-(2->3)-beta-D-Gal-(1->4)-[alpha-L-Fuc-(1->3)]-beta-D-GlcNAc derivative + GDP + H(+) [RHEA:56076]
  a beta-D-galactosyl-(1->4)-N-acetyl-beta-D-glucosaminyl derivative + GDP-beta-L-fucose = a beta-D-galactosyl-(1->4)-[alpha-L-fucosyl-(1->3)]-N-acetyl-beta-D-glucosaminyl derivative + GDP + H(+) [RHEA:14257]
  an alpha-Neu5Ac-(2->3)-beta-D-Gal-(1->4)-beta-D-GlcNAc-(1->3)-beta-D-Gal-(1->4)-beta-D-GlcNAc derivative + GDP-beta-L-fucose = an alpha-Neu5Ac-(2->3)-beta-D-Gal-(1->4)-beta-D-GlcNAc-(1->3)-beta-D-Gal-(1->4)-[alpha-L-Fuc-(1->3)]-beta-D-GlcNAc derivative + GDP + H(+) [RHEA:68044]
  an alpha-Neu5Ac-(2->3)-beta-D-Gal-(1->4)-beta-D-GlcNAc6S derivative + GDP-beta-L-fucose = an alpha-Neu5Ac-(2->3)-beta-D-Gal-(1->4)-[alpha-L-Fuc-(1->3)]-beta-D-GlcNAc6S derivative + GDP + H(+) [RHEA:62004]
Member. Genes: uggt1 (H2MF76), uggt2 (H2MTP2)
  N(4)-(alpha-D-Man-(1->2)-alpha-D-Man-(1->2)-alpha-D-Man-(1->3)-[alpha-D-Man-(1->2)-alpha-D-Man-(1->3)-[alpha-D-Man-(1->2)-alpha-D-Man-(1->6)]-alpha-D-Man-(1->6)]-beta-D-Man-(1->4)-beta-D-GlcNAc-(1->4)-beta-D-GlcNAc)-L-asparaginyl-[protein] (N-glucan mannose isomer 9A1,2,3B1,2,3) + UDP-alpha-D-glucose = N(4)-(alpha-D-Glc-(1->3)-alpha-D-Man-(1->2)-alpha-D-Man-(1->2)-alpha-D-Man-(1->3)-[alpha-D-Man-(1->2)-alpha-D-Man-(1->3)-[alpha-D-Man-(1->2)-alpha-D-Man-(1->6)]-alpha-D-Man-(1->6)]-beta-D-Man-(1->4)-beta-D-GlcNAc-(1->4)-beta-D-GlcNAc)-L-asparaginyl-[protein] + UDP + H(+) [RHEA:61304]
Member: peptide-O-fucosyltransferase (EC 2.4.1.221). Genes: pofut4 (I6L4R6), fut7B (Q5F2P0)
  L-seryl-[protein] + GDP-beta-L-fucose = 3-O-(alpha-L-fucosyl)-L-seryl-[protein] + GDP + H(+) [RHEA:63644]
  L-threonyl-[protein] + GDP-beta-L-fucose = 3-O-(alpha-L-fucosyl)-L-threonyl-[protein] + GDP + H(+) [RHEA:70491]
Member: peptide-O-fucosyltransferase (EC 2.4.1.221). Genes: pofut1 (H2LAH6)
  L-threonyl-[protein] + GDP-beta-L-fucose = 3-O-(alpha-L-fucosyl)-L-threonyl-[protein] + GDP + H(+) [RHEA:70491]
  L-seryl-[protein] + GDP-beta-L-fucose = 3-O-(alpha-L-fucosyl)-L-seryl-[protein] + GDP + H(+) [RHEA:63644]
Member: polyprenal reductase (EC 1.3.1.94); 3-oxo-5alpha-steroid 4-dehydrogenase (NADP(+)) (EC 1.3.1.22). Genes: srd5a3 (H2L4Q2)
  a di-trans,poly-cis-dolichal + NADP(+) = a di-trans,poly-cis-polyprenal + NADPH + H(+) [RHEA:80727]
  a 3-oxo-5alpha-steroid + NADP(+) = a 3-oxo-Delta(4)-steroid + NADPH + H(+) [RHEA:54384]
  17beta-hydroxy-5alpha-androstan-3-one + NADP(+) = testosterone + NADPH + H(+) [RHEA:50820]
  androst-4-ene-3,17-dione + NADPH + H(+) = 5alpha-androstan-3,17-dione + NADP(+) [RHEA:50816]
Other members. Genes: dpm3 (H2L4B4), galnt17 (H2L770), poc1bl (H2LE51), galnt12 (H2LE70), ostc (H2LJH8), alg9 (H2LMS3), ogt (H2LPF2), fut4 (H2LPR8), galnt18b (H2LSX1), rpn1 (H2LUA5), galnt1 (H2LXQ3), fut7 (H2M3X1), galnt7 (H2M5T5), tmtc4 (H2M640), rpn2 (H2M7R7), dad1 (H2MAS6), tmtc1 (H2MCF2), fut9a (H2MDX2), fut9c (H2MDY8), alg8 (H2MF96), tusc3 (H2MG53), LOC101154996 (H2MIU5), mgat2 (H2MJF2), LOC101161598 (H2MM64), LOC101159988 (H2MMB9), tmtc2b (H2MMT6), galnt13 (H2MQ55), ENSORLG00000018289.2 (H2MVQ5), ddost (H2MYG8), tmtc3 (H2N030), b4galt1l (H2N1S4), LOC101174815 (H2N265), fut7A (Q5F2P1), LOC101161358 (A0A3B3HGH8), galnt9 (A0A3B3HK93), galnt18a (A0A3B3HLD2), LOC101158164 (A0A3B3HSN9), ext1b (A0A3B3HVL6), b3gat1a (A0A3B3IBU6), b3gat2 (A0ACM8QJN7)

Pathway: protein glycosylation (protein modification) in Oryzias latipes.
